Glycolysis / Gluconeogenesis - Biomaibacter acetigenes
KEGG pathway bacg00010
Organism: Biomaibacter acetigenes (Prokaryotes > Bacteria > Clostridia > Biomaibacter)
Derived from the reference map by orthology, which does not show that the pathway is active here.
Class: Metabolism > Carbohydrate metabolism

Glycolysis is the process of converting glucose into pyruvate and generating small amounts of ATP (energy) and NADH (reducing power). It is a central pathway that produces important precursor metabolites: six-carbon compounds of glucose-6P and fructose-6P and three-carbon compounds of glycerone-P, glyceraldehyde-3P, glycerate-3P, phosphoenolpyruvate, and pyruvate. Acetyl-CoA, another important precursor metabolite, is produced by oxidative decarboxylation of pyruvate. When the enzyme genes of this pathway are examined in completely sequenced genomes, the reaction steps of three-carbon compounds from glycerone-P to pyruvate form a conserved core module, which is found in almost all organisms and which sometimes contains operon structures in bacterial genomes. Gluconeogenesis is a synthesis pathway of glucose from noncarbohydrate precursors. It is essentially a reversal of glycolysis with minor variations of alternative paths.

Pyruvate oxidation, pyruvate => acetyl-CoA (module M00307, complete in this genome):
1) Pyruvate + Thiamin diphosphate => 2-(alpha-Hydroxyethyl)thiamine diphosphate. Reaction R00014. No gene is listed for this step.
2) 2-(alpha-Hydroxyethyl)thiamine diphosphate + Enzyme N6-(lipoyl)lysine => [Dihydrolipoyllysine-residue acetyltransferase] S-acetyldihydrolipoyllysine + Thiamin diphosphate. Reaction R03270. No gene is listed for this step.
3) [Dihydrolipoyllysine-residue acetyltransferase] S-acetyldihydrolipoyllysine <=> Acetyl-CoA + Enzyme N6-(dihydrolipoyl)lysine. Acetyl-CoA + Enzyme N6-(dihydrolipoyl)lysine <=> CoA + [Dihydrolipoyllysine-residue acetyltransferase] S-acetyldihydrolipoyllysine (R02569, EC 2.3.1.12). Catalysed by pyruvate dehydrogenase E2 component (dihydrolipoyllysine-residue acetyltransferase): D2962_09855.
- Alternative to steps 1-3: Pyruvate => Acetyl-CoA. Pyruvate + CoA + NAD+ <=> Acetyl-CoA + CO2 + NADH + H+ (R00209, EC 1.2.1.104). Catalysed by dihydrolipoyl dehydrogenase: lpdA (D2962_10020), lpdA (D2962_11090), lpdA (D2962_11245), lpdA (D2962_12380); pyruvate dehydrogenase E2 component (dihydrolipoyllysine-residue acetyltransferase): D2962_09855. Alternatively: 2 Reduced ferredoxin + Acetyl-CoA + CO2 + 2 H+ <=> 2 Oxidized ferredoxin + Pyruvate + CoA (R01196, EC 1.2.7.1, 1.2.7.11). Catalysed by pyruvate ferredoxin oxidoreductase alpha subunit: porA (D2962_16265); pyruvate ferredoxin oxidoreductase beta subunit: D2962_16260; pyruvate ferredoxin oxidoreductase delta subunit: D2962_16270; pyruvate ferredoxin oxidoreductase gamma subunit: D2962_16275; 2-oxoglutarate/2-oxoacid ferredoxin oxidoreductase subunit alpha: vorB (D2962_05340), D2962_07820, D2962_08030; 2-oxoglutarate/2-oxoacid ferredoxin oxidoreductase subunit beta: D2962_05345, D2962_07825, D2962_08025; pyruvate-ferredoxin/flavodoxin oxidoreductase: nifJ (D2962_12855). Alternatively: Pyruvate + CoA + Oxidized flavodoxin <=> Acetyl-CoA + CO2 + Reduced flavodoxin (R10866, EC 1.2.8.1). Catalysed by pyruvate-ferredoxin/flavodoxin oxidoreductase: nifJ.
4) Enzyme N6-(dihydrolipoyl)lysine <=> Enzyme N6-(lipoyl)lysine. Enzyme N6-(dihydrolipoyl)lysine + NAD+ <=> Enzyme N6-(lipoyl)lysine + NADH + H+ (R07618, EC 1.8.1.4). Catalysed by dihydrolipoyl dehydrogenase: lpdA.

Glycolysis (Embden-Meyerhof pathway), glucose => pyruvate (module M00001, partly present):
1) alpha-D-Glucose => alpha-D-Glucose 6-phosphate. ATP + alpha-D-Glucose <=> ADP + alpha-D-Glucose 6-phosphate (R01786, EC 2.7.1.2). Catalysed by glucokinase: D2962_03080, D2962_11795, D2962_12690.
2) alpha-D-Glucose 6-phosphate <=> D-Fructose 6-phosphate (R13199, EC 5.3.1.9). Catalysed by glucose-6-phosphate isomerase, archaeal: D2962_03500; glucose/mannose-6-phosphate isomerase: D2962_12680.
3) D-Fructose 6-phosphate => D-Fructose 1,6-bisphosphate. ATP + D-Fructose 6-phosphate <=> ADP + D-Fructose 1,6-bisphosphate (R00756, EC 2.7.1.11). Catalysed by 6-phosphofructokinase 1: pfkA (D2962_05680); ATP-dependent phosphofructokinase / diphosphate-dependent phosphofructokinase: D2962_03905, D2962_16740.
4) D-Fructose 1,6-bisphosphate <=> Glycerone phosphate + D-Glyceraldehyde 3-phosphate (R01068, EC 4.1.2.13). Catalysed by fructose 1,6-bisphosphate aldolase/phosphatase: D2962_13700; fructose-bisphosphate aldolase, class II: fba (D2962_11980).
5) Glycerone phosphate <=> D-Glyceraldehyde 3-phosphate. D-Glyceraldehyde 3-phosphate <=> Glycerone phosphate (R01015, EC 5.3.1.1). Catalysed by triosephosphate isomerase (TIM): D2962_12110.
6) D-Glyceraldehyde 3-phosphate <=> 3-Phospho-D-glyceroyl phosphate. D-Glyceraldehyde 3-phosphate + Orthophosphate + NAD+ <=> 3-Phospho-D-glyceroyl phosphate + NADH + H+ (R01061, EC 1.2.1.12, 1.2.1.59). Catalysed by glyceraldehyde 3-phosphate dehydrogenase (phosphorylating): gap (D2962_12125); glyceraldehyde-3-phosphate dehydrogenase (NAD(P)+) (phosphorylating): gap (D2962_12285). Alternatively: D-Glyceraldehyde 3-phosphate + Orthophosphate + NADP+ <=> 3-Phospho-D-glyceroyl phosphate + NADPH + H+ (R01063, EC 1.2.1.59). Catalysed by glyceraldehyde-3-phosphate dehydrogenase (NAD(P)+) (phosphorylating): gap.
7) 3-Phospho-D-glyceroyl phosphate <=> 3-Phospho-D-glycerate. ATP + 3-Phospho-D-glycerate <=> ADP + 3-Phospho-D-glyceroyl phosphate (R01512, EC 2.7.2.3). Catalysed by phosphoglycerate kinase: D2962_12115.
8) 3-Phospho-D-glycerate <=> 2-Phospho-D-glycerate. Reaction R01518. No gene is listed for this step.
9) 2-Phospho-D-glycerate <=> Phosphoenolpyruvate. 2-Phospho-D-glycerate <=> Phosphoenolpyruvate + H2O (R00658, EC 4.2.1.11). Catalysed by enolase 1/2/3: D2962_12100.
10) Phosphoenolpyruvate => Pyruvate. Reaction R00200. No gene is listed for this step.

Gluconeogenesis, oxaloacetate => fructose-6P (module M00003, partly present):
1) Oxaloacetate => Phosphoenolpyruvate. ATP + Oxaloacetate <=> ADP + Phosphoenolpyruvate + CO2 (R00341, EC 4.1.1.49). Catalysed by phosphoenolpyruvate carboxykinase (ATP): pckA (D2962_00900).
2) Phosphoenolpyruvate <=> 2-Phospho-D-glycerate. Reaction R00658 (D2962_12100), as in step 9 of module M00001.
3) 2-Phospho-D-glycerate <=> 3-Phospho-D-glycerate. Reaction R01518. No gene is listed for this step.
4) 3-Phospho-D-glycerate <=> 3-Phospho-D-glyceroyl phosphate. Reaction R01512 (D2962_12115), as in step 7 of module M00001.
5) 3-Phospho-D-glyceroyl phosphate <=> D-Glyceraldehyde 3-phosphate. Reaction R01061 (gap), as in step 6 of module M00001. Alternatively: Reaction R01063 (gap), as in step 6 of module M00001.
6) D-Glyceraldehyde 3-phosphate <=> Glycerone phosphate. Reaction R01015 (D2962_12110), as in step 5 of module M00001.
7) Glycerone phosphate + D-Glyceraldehyde 3-phosphate <=> D-Fructose 1,6-bisphosphate. Reaction R01068 (D2962_13700, fba), as in step 4 of module M00001.
8) D-Fructose 1,6-bisphosphate => D-Fructose 6-phosphate. D-Fructose 1,6-bisphosphate + H2O <=> D-Fructose 6-phosphate + Orthophosphate (R00762, EC 3.1.3.11). Catalysed by fructose 1,6-bisphosphate aldolase/phosphatase: D2962_13700.

Further reactions:
- beta-D-Glucose => beta-D-Glucose 6-phosphate. ATP + beta-D-Glucose <=> ADP + beta-D-Glucose 6-phosphate (R01600, EC 2.7.1.2). Catalysed by glucokinase: D2962_03080, D2962_11795, D2962_12690.
- alpha-D-Glucose 6-phosphate <=> beta-D-Glucose 6-phosphate (R02739, EC 5.3.1.9). Catalysed by glucose-6-phosphate isomerase, archaeal: D2962_03500; glucose/mannose-6-phosphate isomerase: D2962_12680.
- alpha-D-Glucose 6-phosphate <=> beta-D-Fructose 6-phosphate (R02740, EC 5.3.1.9). Catalysed by glucose-6-phosphate isomerase, archaeal: D2962_03500; glucose/mannose-6-phosphate isomerase: D2962_12680.
- D-Fructose 6-phosphate <=> D-Fructose 1,6-bisphosphate. Diphosphate + D-Fructose 6-phosphate <=> Orthophosphate + D-Fructose 1,6-bisphosphate (R00764, EC 2.7.1.90). Catalysed by ATP-dependent phosphofructokinase / diphosphate-dependent phosphofructokinase: D2962_03905, D2962_16740.
- Pyruvate <=> Phosphoenolpyruvate. ATP + Pyruvate + Orthophosphate <=> AMP + Phosphoenolpyruvate + Diphosphate (R00206, EC 2.7.9.1). Catalysed by pyruvate, orthophosphate dikinase: D2962_06405.
- (S)-Lactate <=> Pyruvate. (S)-Lactate + NAD+ <=> Pyruvate + NADH + H+ (R00703, EC 1.1.1.27). Catalysed by L-lactate dehydrogenase: D2962_05155.
- Ethanol <=> Acetaldehyde. Ethanol + NAD+ <=> Acetaldehyde + NADH + H+ (R00754, EC 1.1.1.1). Catalysed by alcohol dehydrogenase: D2962_17000.
- D-Glucose 1-phosphate <=> alpha-D-Glucose 6-phosphate (R00959, EC 5.4.2.2). Catalysed by phosphomannomutase / phosphoglucomutase: D2962_05145, D2962_05265.
- D-Glucose => alpha-D-Glucose 6-phosphate. Protein N(pi)-phospho-L-histidine + D-Glucose <=> Protein histidine + alpha-D-Glucose 6-phosphate (R02738, EC 2.7.1.199). Catalysed by sugar PTS system EIIA component: D2962_13855.
- Salicin => Salicin 6-phosphate. Protein N(pi)-phospho-L-histidine + Salicin <=> Protein histidine + Salicin 6-phosphate (R04394, EC 2.7.1.-). Catalysed by sugar PTS system EIIA component: D2962_13855.
- Arbutin => Arbutin 6-phosphate. Protein N(pi)-phospho-L-histidine + Arbutin <=> Protein histidine + Arbutin 6-phosphate (R05132, EC 2.7.1.-). Catalysed by sugar PTS system EIIA component: D2962_13855.

Compounds on the reference map, across all species:
Pyruvate; Acetyl-CoA; D-Glucose; Acetate; Oxaloacetate; Thiamin diphosphate; Phosphoenolpyruvate; Acetaldehyde; D-Fructose 6-phosphate; D-Glucose 1-phosphate; Glycerone phosphate; D-Glyceraldehyde 3-phosphate; (S)-Lactate; 3-Phospho-D-glycerate; beta-D-Glucose; 3-Phospho-D-glyceroyl phosphate; alpha-D-Glucose; D-Fructose 1,6-bisphosphate; Ethanol; 2-Phospho-D-glycerate; alpha-D-Glucose 6-phosphate; 2,3-Bisphospho-D-glycerate; beta-D-Glucose 6-phosphate; Salicin; 2-(alpha-Hydroxyethyl)thiamine diphosphate; Arbutin; Arbutin 6-phosphate; Salicin 6-phosphate; Enzyme N6-(lipoyl)lysine; Enzyme N6-(dihydrolipoyl)lysine; [Dihydrolipoyllysine-residue acetyltransferase] S-acetyldihydrolipoyllysine

Modules complete in this genome:
- Pyruvate oxidation, pyruvate => acetyl-CoA (M00307)

Related pathways:
- Citrate cycle (TCA cycle); Pentose phosphate pathway; Starch and sucrose metabolism; Pyruvate metabolism; Propanoate metabolism; Carbon fixation by Calvin cycle
